Organism: Bizionia myxarmorum. Proteins placed by automatic annotation (unreviewed entries).

Member: beta-ketoacyl-[acyl-carrier-protein] synthase III (EC 2.3.1.180). Genes: fabH (ES674_09555, A0A5D0R769), fabH (ES674_02555, A0A5D0RCS2)
  malonyl-[ACP] + acetyl-CoA + H(+) = 3-oxobutanoyl-[ACP] + CO2 + CoA [RHEA:12080]
Member: 3-oxoacyl-[acyl-carrier-protein] reductase (EC 1.1.1.100). Genes: fabG (ES674_11715, A0A5D0R449)
  a (3R)-hydroxyacyl-[ACP] + NADP(+) = a 3-oxoacyl-[ACP] + NADPH + H(+) [RHEA:17397]
Member: beta-ketoacyl-[acyl-carrier-protein] synthase I (EC 2.3.1.41); beta-ketoacyl-[acyl-carrier-protein] synthase II (EC 2.3.1.179). Genes: fabF (ES674_02340, A0A5D0RAE9)
  a fatty acyl-[ACP] + malonyl-[ACP] + H(+) = a 3-oxoacyl-[ACP] + holo-[ACP] + CO2 [RHEA:22836]
  (9Z)-hexadecenoyl-[ACP] + malonyl-[ACP] + H(+) = 3-oxo-(11Z)-octadecenoyl-[ACP] + holo-[ACP] + CO2 [RHEA:55040]
Other members. Genes: accB (ES674_02550, A0A5D0RAJ1), acpP (ES674_02010, A0A5D0RAQ4), acpP (ES674_02345, A0A5D0RCM9)

Pathway: fatty acid biosynthesis (lipid metabolism) in Bizionia myxarmorum.
